Protein biosynthesis > organelle machinery > translation elongation > elongation factor (EF-P)
Chara braunii, MapMan bin assignment (PLAZA 5.0)

Identifier: 17.7.4.4
Parent bin: Protein biosynthesis > organelle machinery > translation elongation

Genes assigned to this bin (2):
- CBR_g46434
- CBR_g28818
